O-Antigen nucleotide sugar biosynthesis - Shewanella bicestrii
KEGG pathway sbj00541
Organism: Shewanella bicestrii (Prokaryotes > Bacteria > other Gammaproteobacteria > Shewanella)
Projected from a reference pathway through KEGG orthologs, so not all of it need apply to this organism.
Class: Metabolism > Glycan biosynthesis and metabolism

The O-antigen is a repetitive glycan polymer with a repeat unit of two to six sugar residues, and comprises the outermost and immunogenic domain of the lipopolysaccharide (map00540). Most of the sugar residues are derived from nucleotide sugars and the genes for their biosynthesis seem to be well conserved among Gram-negative bacterial species. They include UDP-sugars synthesized from Glc-1P via UDP-Glc or from GlcNAc-1P via UDP-GlcNAc, GDP-sugars synthesized from Fru-6P via GDP-Man, and dTDP-sugars and CDP-sugars synthesized from Glc-1P via dTDP-Glc and CDP-Glc, respectively. CMP-sugars are also synthesized from UDP-GlcNAc. The O-antigen nucleotide sugar biosynthesis genes often form gene clusters with glycosyltransferase genes and other processing genes such as for translocation and polymerization.

## CMP-KDO biosynthesis, ribulose-5P => CMP-KDO (module M00063, complete in this genome)
(1) D-Ribulose 5-phosphate <=> D-Arabinose 5-phosphate. D-Arabinose 5-phosphate <=> D-Ribulose 5-phosphate (R01530, EC 5.3.1.13). Catalysed by arabinose-5-phosphate isomerase: CF168_17410.
(2) D-Arabinose 5-phosphate => 3-Deoxy-D-manno-octulosonate 8-phosphate. 3-Deoxy-D-manno-octulosonate 8-phosphate + Orthophosphate <=> Phosphoenolpyruvate + D-Arabinose 5-phosphate + H2O (R03254, EC 2.5.1.55). Catalysed by 2-dehydro-3-deoxyphosphooctonate aldolase (KDO 8-P synthase): CF168_16890.
(3) 3-Deoxy-D-manno-octulosonate 8-phosphate => 3-Deoxy-D-manno-octulosonate. 3-Deoxy-D-manno-octulosonate 8-phosphate + H2O <=> 3-Deoxy-D-manno-octulosonate + Orthophosphate (R03350, EC 3.1.3.45). Catalysed by 3-deoxy-D-manno-octulosonate 8-phosphate phosphatase (KDO 8-P phosphatase): CF168_17415.
(4) 3-Deoxy-D-manno-octulosonate => CMP-3-deoxy-D-manno-octulosonate. CTP + 3-Deoxy-D-manno-octulosonate <=> Diphosphate + CMP-3-deoxy-D-manno-octulosonate (R03351, EC 2.7.7.38). Catalysed by 3-deoxy-manno-octulosonate cytidylyltransferase (CMP-KDO synthetase): kdsB (CF168_11180).

## dTDP-L-Rha biosynthesis, Glc-1P => dTDP-L-Rha (module M00793, complete in this genome)
(1) D-Glucose 1-phosphate => dTDP-glucose. dTTP + D-Glucose 1-phosphate <=> Diphosphate + dTDP-glucose (R02328, EC 2.7.7.24). Catalysed by glucose-1-phosphate thymidylyltransferase: rfbA (CF168_13990).
(2) dTDP-glucose => dTDP-4-oxo-6-deoxy-D-glucose. dTDP-glucose <=> dTDP-4-oxo-6-deoxy-D-glucose + H2O (R06513, EC 4.2.1.46). Catalysed by dTDP-glucose 4,6-dehydratase: rfbB (CF168_13905), rfbB (CF168_13995).
(3) dTDP-4-oxo-6-deoxy-D-glucose <=> dTDP-4-dehydro-beta-L-rhamnose (R06514, EC 5.1.3.13). Catalysed by dTDP-4-dehydrorhamnose 3,5-epimerase: rfbC (CF168_13885).
(4) dTDP-4-dehydro-beta-L-rhamnose => dTDP-L-rhamnose. dTDP-L-rhamnose + NADP+ <=> dTDP-4-dehydro-beta-L-rhamnose + NADPH + H+ (R02777, EC 1.1.1.133). Catalysed by dTDP-4-dehydrorhamnose reductase: rfbD (CF168_06935).

## ADP-LDmanHep biosynthesis, sedoheptulose-7P => ADP-LDmanHep (module M00064, partly present)
(1) Sedoheptulose 7-phosphate <=> D-glycero-beta-D-manno-Heptose 7-phosphate (R05645, EC 5.3.1.28). Catalysed by D-sedoheptulose 7-phosphate isomerase: CF168_01400.
(2) D-glycero-beta-D-manno-Heptose 7-phosphate => D-glycero-beta-D-manno-Heptose 1,7-bisphosphate. ATP + D-glycero-beta-D-manno-Heptose 7-phosphate <=> ADP + D-glycero-beta-D-manno-Heptose 1,7-bisphosphate (R05646, EC 2.7.1.167). Catalysed by D-beta-D-heptose 7-phosphate kinase / D-beta-D-heptose 1-phosphate adenosyltransferase: CF168_16545.
(3) D-glycero-beta-D-manno-Heptose 1,7-bisphosphate => D-glycero-beta-D-manno-Heptose 1-phosphate. D-glycero-beta-D-manno-Heptose 1,7-bisphosphate + H2O <=> D-glycero-beta-D-manno-Heptose 1-phosphate + Orthophosphate (R05647, EC 3.1.3.82). Catalysed by D-glycero-D-manno-heptose 1,7-bisphosphate phosphatase: CF168_12850.
(4) D-glycero-beta-D-manno-Heptose 1-phosphate => ADP-D-glycero-beta-D-manno-heptose. ATP + D-glycero-beta-D-manno-Heptose 1-phosphate <=> Diphosphate + ADP-D-glycero-beta-D-manno-heptose (R05644, EC 2.7.7.70). Catalysed by D-beta-D-heptose 7-phosphate kinase / D-beta-D-heptose 1-phosphate adenosyltransferase: CF168_16545.
(5) ADP-D-glycero-beta-D-manno-heptose => ADP-L-glycero-beta-D-manno-heptose. Reaction R05176. No gene is listed for this step.

## GDP-DDmanHep biosynthesis, sedoheptulose-7P => GDP-DDmanHep (module M01028, partly present)
(1) Sedoheptulose 7-phosphate <=> D-glycero-alpha-D-manno-Heptose 7-phosphate (R09769, EC 5.3.1.28). Catalysed by D-sedoheptulose 7-phosphate isomerase: CF168_01400.
(2) D-glycero-alpha-D-manno-Heptose 7-phosphate => D-glycero-alpha-D-manno-Heptose 1,7-bisphosphate. Reaction R09770. No gene is listed for this step.
(3) D-glycero-alpha-D-manno-Heptose 1,7-bisphosphate => D-glycero-alpha-D-manno-Heptose 1-phosphate. D-glycero-alpha-D-manno-Heptose 1,7-bisphosphate + H2O <=> D-glycero-alpha-D-manno-Heptose 1-phosphate + Orthophosphate (R09771, EC 3.1.3.83). Catalysed by D-glycero-D-manno-heptose 1,7-bisphosphate phosphatase: CF168_12850.
(4) D-glycero-alpha-D-manno-Heptose 1-phosphate => GDP-D-glycero-alpha-D-manno-heptose. Reaction R09772. No gene is listed for this step.

## Further reactions
  UDP-N-acetyl-alpha-D-glucosamine => UDP-2-acetamido-2,6-dideoxy-beta-L-arabino-hexos-4-ulose. UDP-N-acetyl-alpha-D-glucosamine <=> UDP-2-acetamido-2,6-dideoxy-beta-L-arabino-hexos-4-ulose + H2O (R09697, EC 4.2.1.115). Catalysed by UDP-N-acetylglucosamine 4,6-dehydratase: pseB (CF168_14375).
  UDP-glucose => UDP-glucuronate. UDP-glucose + H2O + 2 NAD+ <=> UDP-glucuronate + 2 NADH + 2 H+ (R00286, EC 1.1.1.22). Catalysed by UDPglucose 6-dehydrogenase: CF168_20645.
  Pseudaminic acid => CMP-pseudaminic acid. Pseudaminic acid + CTP <=> CMP-pseudaminic acid + Diphosphate (R09843, EC 2.7.7.81). Catalysed by pseudaminic acid cytidylyltransferase: pseF (CF168_14340).
  dTDP-4-oxo-6-deoxy-D-glucose => dTDP-4-amino-4,6-dideoxy-D-galactose. dTDP-4-amino-4,6-dideoxy-D-galactose + 2-Oxoglutarate <=> dTDP-4-oxo-6-deoxy-D-glucose + L-Glutamate (R04438, EC 2.6.1.59). Catalysed by dTDP-4-amino-4,6-dideoxygalactose transaminase: CF168_13960.
  D-Mannose 1-phosphate <=> GDP-mannose. GTP + D-Mannose 1-phosphate <=> Diphosphate + GDP-mannose (R00885, EC 2.7.7.13). Catalysed by mannose-1-phosphate guanylyltransferase: CF168_13930.
  D-Glucose 1-phosphate <=> UDP-glucose. UTP + D-Glucose 1-phosphate <=> Diphosphate + UDP-glucose (R00289, EC 2.7.7.9). Catalysed by UTP--glucose-1-phosphate uridylyltransferase: galU (CF168_06985).
  N-Acetyl-alpha-D-glucosamine 1-phosphate => UDP-N-acetyl-alpha-D-glucosamine. UTP + N-Acetyl-alpha-D-glucosamine 1-phosphate <=> Diphosphate + UDP-N-acetyl-alpha-D-glucosamine (R00416, EC 2.7.7.23). Catalysed by bifunctional UDP-N-acetylglucosamine pyrophosphorylase / glucosamine-1-phosphate N-acetyltransferase: glmU (CF168_20840).

## Compounds on the reference map, across all species
UDP-glucose; UDP-N-acetyl-alpha-D-glucosamine; UDP-alpha-D-galactose; D-Fructose 6-phosphate; GDP-mannose; D-Glucose 1-phosphate; CMP-N-acetylneuraminate; UDP-glucuronate; UDP-N-acetyl-D-galactosamine; N-Acetylneuraminate; D-Mannose 6-phosphate; GDP-L-fucose; CDP-glucose; UDP-D-galacturonate; D-Mannose 1-phosphate; N-Acetyl-D-mannosamine; dTDP-4-dehydro-beta-L-rhamnose; dTDP-glucose; UDP-N-acetyl-D-mannosamine; CDP-4-dehydro-6-deoxy-D-glucose; GDP-4-dehydro-6-deoxy-D-mannose; CDP-abequose; UDP-L-iduronate; GDP-6-deoxy-D-talose; GDP-6-deoxy-D-mannose; dTDP-6-deoxy-beta-L-talose; dTDP-L-rhamnose; CDP-3,6-dideoxy-D-glucose; CDP-3,6-dideoxy-D-mannose; UDP-alpha-D-galactofuranose; dTDP-4-amino-4,6-dideoxy-D-glucose; CDP-4-dehydro-3,6-dideoxy-D-glucose; dTDP-4-amino-4,6-dideoxy-D-galactose; N-Acetyl-alpha-D-glucosamine 1-phosphate; UDP-N-acetyl-2-amino-2-deoxy-D-glucuronate; UDP-2-acetamido-4-dehydro-2,6-dideoxyglucose; UDP-2-acetamido-4-amino-2,4,6-trideoxy-alpha-D-glucose; dTDP-4-acetamido-4,6-dideoxy-D-glucose; UDP-N-acetyl-D-mannosaminouronate; dTDP-D-fucose; dTDP-4-oxo-6-deoxy-D-glucose; dTDP-3-oxo-6-deoxy-D-glucose; dTDP-3-amino-3,6-dideoxy-D-glucose; UDP-N-acetyl-D-galactosaminuronic acid; CDP-4-dehydro-3,6-dideoxy-D-glucose epimer; CDP-ascarylose; UDP-2,3-diacetamido-2,3-dideoxy-alpha-D-glucuronate; UDP-2,3-diacetamido-2,3-dideoxy-alpha-D-mannuronate; UDP-2-acetamido-2,6-dideoxy-beta-L-arabino-hexos-4-ulose; dTDP-3-amino-3,6-dideoxy-alpha-D-galactopyranose; dTDP-3-dehydro-6-deoxy-alpha-D-galactopyranose; UDP-4-amino-4,6-dideoxy-N-acetyl-beta-L-altrosamine; UDP-2,4-bis(acetamido)-2,4,6-trideoxy-beta-L-altropyranose; 2,4-Bis(acetamido)-2,4,6-trideoxy-beta-L-altropyranose; Pseudaminic acid; CMP-pseudaminic acid; dTDP-3-acetamido-3,6-dideoxy-alpha-D-galactopyranose; UDP-2-acetamido-3-amino-2,3-dideoxy-alpha-D-glucuronate; UDP-2-acetamido-2-deoxy-alpha-D-ribo-hex-3-uluronate; dTDP-4-acetamido-4,6-dideoxy-alpha-D-galactose; GDP-4-dehydro-3,6-dideoxy-alpha-D-mannose; GDP-beta-L-colitose; GDP-4-amino-4,6-dideoxy-alpha-D-mannose; GDP-4-acetamido-4,6-dideoxy-alpha-D-mannose; dTDP-alpha-D-fucofuranose; UDP-2-acetamido-2,6-dideoxy-beta-L-talose; UDP-2-acetamido-2,6-dideoxy-beta-L-lyxo-4-hexulose; UDP-N-acetyl-beta-L-fucosamine; UDP-2-acetamido-2-deoxy-alpha-D-galacturonamide; UDP-2,3-dideoxy-2-acetamido-3-acetamidino-alpha-D-mannuronic acid; UDP-2-acetamido-4-(D-alanylamino)-2,4,6-trideoxy-alpha-D-glucopyranose; UDP-2-acetamido-4-(D-alanylamino)-2,4,6-trideoxy-alpha-D-mannopyranose; 2-Acetamido-4-(D-alanylamino)-2,4,6-trideoxy-D-mannopyranose; 5-N-Acetyl-7-N-(D-alanyl)-legionaminic acid; CMP-5-N-acetyl-7-N-(D-alanyl)-legionaminic acid; UDP-2,4-diacetamido-2,4,6-trideoxy-beta-L-idose; UDP-2,4-diacetamido-2,4,6-trideoxy-beta-L-gulose; 2,4-Diacetamido-2,4,6-trideoxy-beta-L-gulose; 5,7-Diacetamido-3,5,7,9-tetradeoxy-L-glycero-D-galacto-non-2-ulosonic acid; CMP-5,7-diacetamido-3,5,7,9-tetradeoxy-L-glycero-D-galacto-non-2-ulosonic acid; dTDP-3-acetamido-3,6-dideoxy-alpha-D-glucose; UDP-2-acetamido-2,6-dideoxy-beta-L-mannose; UDP-2-acetamido-2,6-dideoxy-beta-L-glucose; UDP-2-acetamido-2,6-dideoxy-alpha-D-galactose; UDP-2-acetamido-2,6-dideoxy-alpha-D-glucose; UDP-2,6-dideoxy-2-acetamidino-beta-L-galactose; UDP-4-amino-4,6-dideoxy-N-acetyl-beta-L-idosamine; GDP-N-formyl-alpha-D-perosamine; UDP-2-acetamido-4-amino-2,4,6-trideoxy-D-galactose; UDP-2-acetamido-2-deoxy-L-altruronic acid

## Modules complete in this genome
  CMP-KDO biosynthesis, ribulose-5P => CMP-KDO (M00063)
  dTDP-L-Rha biosynthesis, Glc-1P => dTDP-L-Rha (M00793)

## Related pathways
  Amino sugar and nucleotide sugar metabolism
